# Novobiocin biosynthesis - Methanoculleus submarinus
KEGG pathway msum00401
Organism: Methanoculleus submarinus (Prokaryotes > Archaea > Methanobacteriota > Methanoculleus)
Projected from a reference pathway through KEGG orthologs, so not all of it need apply to this organism.
Class: Metabolism > Biosynthesis of other secondary metabolites

Reactions
  L-Tyrosine <=> 3-(4-Hydroxyphenyl)pyruvate. L-Tyrosine + 2-Oxoglutarate <=> 3-(4-Hydroxyphenyl)pyruvate + L-Glutamate (R00734, EC 2.6.1.1, 2.6.1.9). Catalysed by aspartate aminotransferase: OH143_01740, OH143_07085; histidinol-phosphate aminotransferase: hisC (OH143_03765).
  Prephenate => 3-(4-Hydroxyphenyl)pyruvate. Prephenate + NAD+ <=> 3-(4-Hydroxyphenyl)pyruvate + CO2 + NADH + H+ (R01728, EC 1.3.1.12). Catalysed by prephenate dehydrogenase: OH143_00735.
